One subsystem of EMBL GEMs Candidimonas bauzanensis CGMCC 1 10190, a genome-scale metabolic model of Candidimonas bauzanensis CGMCC 1 10190: 88 reactions and 61 genes.
The model file names no subsystems; reactions are grouped by the subsystem or pathway that their identifiers have in BiGG, VMH, KEGG or MetaCyc, so a group may be only a fragment of its pathway.

reaction | equation | compartment | EC | gene rule | PMID
Adenylate kinase | AMP + ATP ⇌ 2 ADP | cytosol | 2.7.4.3 | WP_073104058.1 | -
Adenylate cyclase | ATP → CAMP + Diphosphate | cytosol | 4.6.1.1 | WP_073103256.1 | -
3',5'-cyclic-nucleotide phosphodiesterase | CAMP + H2O → AMP + H+ | cytosol | 3.1.4.53 | WP_073102935.1 or WP_084136252.1 | -
AMP nucleosidase | AMP + H2O → Adenine + Alpha-D-Ribose 5-phosphate | cytosol | 3.2.2.4 | WP_073102972.1 | -
Adenine phosphoribosyltransferase | Adenine + 5-Phospho-alpha-D-ribose 1-diphosphate → AMP + Diphosphate | cytosol | 2.4.2.8 | WP_073102119.1 | -
Purine-nucleoside phosphorylase (Deoxyadenosine) | Deoxyadenosine + Phosphate ⇌ 2-Deoxy-D-ribose 1-phosphate + Adenine | cytosol | 2.4.2.1 | - | -
Deoxyuridine phosphorylase | Deoxyuridine + Phosphate ⇌ 2-Deoxy-D-ribose 1-phosphate + Uracil | cytosol | 2.4.2.4 | - | -
Purine-nucleoside phosphorylase (Deoxyinosine) | Deoxyinosine + Phosphate ⇌ 2-Deoxy-D-ribose 1-phosphate + Hypoxanthine | cytosol | 2.4.2.4 | - | -
Hypoxanthine dehydrogenase | H2O + Hypoxanthine + NAD+ → H+ + NADH + Xanthine | cytosol | 1.17.1.4 | WP_073101925.1 or WP_073109455.1 | -
Xanthine dehydrogenase | H2O + NAD+ + Xanthine → H+ + NADH + Urate | cytosol | 1.17.1.4 | WP_073101925.1 or WP_073109455.1 | -
Xanthine phosphoribosyltransferase | 5-Phospho-alpha-D-ribose 1-diphosphate + Xanthine → Diphosphate + Xanthosine 5'-phosphate | cytosol | 2.4.2.8 | WP_073101635.1 | -
5'-nucleotidase (XMP) | H2O + Xanthosine 5'-phosphate → Phosphate + Xanthosine | cytosol | 3.1.3.5 | WP_073106879.1 | -
Hypoxanthine phosphoribosyltransferase (Hypoxanthine) | Hypoxanthine + 5-Phospho-alpha-D-ribose 1-diphosphate → IMP + Diphosphate | cytosol | 2.4.2.8 | WP_073101635.1 | -
5'-nucleotidase (IMP) | H2O + IMP → Inosine + Phosphate | cytosol | 3.1.3.5 | WP_073106879.1 | -
Insosine kinase | ATP + Inosine → ADP + H+ + IMP | cytosol | 2.7.1.73 | - | -
Pyrimidine oxygenase | H+ + NADH + O2 + Uracil → NAD+ + Ureidoacrylate peracid | cytosol | - | - | -
Peroxyureidoacrylate hydrolase | H2O + Ureidoacrylate peracid → Carbamate + H+ + Peroxyaminoacrylate | cytosol | 3.5.1.110 | WP_084136157.1 | -
Carbamate deaminase | Carbamate + 2 H+ → CO2 + Ammonium | cytosol | 4.2.1.104 | none (spontaneous) | -
Peroxyaminoacrylate reductase | NADH + Peroxyaminoacrylate → 3-Aminoacrylate + H2O + NAD+ | cytosol | - | WP_073101003.1 | -
3-aminoacrylate hydrolase | 3-Aminoacrylate + H+ + H2O → Malonate semialdehyde + Ammonium | cytosol | 3.5.1.- | WP_073106535.1 or WP_073107615.1 | -
Uracil phosphoribosyltransferase | 5-Phospho-alpha-D-ribose 1-diphosphate + Uracil → Diphosphate + UMP | cytosol | 2.4.2.9 | WP_073105587.1 | -
5'-nucleotidase (UMP) | H2O + UMP → Phosphate + Uridine | cytosol | 3.1.3.5 | WP_073106879.1 or WP_084135789.1 | -
Uridine kinase (GTP:Uridine) | GTP + Uridine → GDP + H+ + UMP | cytosol | 2.7.1.48 | - | -
UMP kinase | ATP + UMP ⇌ ADP + UDP | cytosol | 2.7.4.4 | WP_073101453.1 or WP_073103372.1 | -
Ap4A synthetase | 2 ATP + H+ → P1,P4-Bis(5'-adenosyl) tetraphosphate + Diphosphate | cytosol | 2.7.7 | WP_073104746.1 | -
Ap4A hydrolase | P1,P4-Bis(5'-adenosyl) tetraphosphate + H2O → 2 ADP + 2 H+ | cytosol | 3.6.1.41 | WP_073102611.1 or WP_073104222.1 | -
ATP amine hydrolysis (spontaneous) | ATP + H+ + H2O → ITP + Ammonium | cytosol | 3.5.4.18 | none (spontaneous) | -
Adentylate kinase (ITP) | AMP + ITP ⇌ ADP + IDP | cytosol | - | - | -
Nucleoside-triphosphatase (ITP) | H2O + ITP → H+ + IDP + Phosphate | cytosol | 3.6.1.5 | WP_073101434.1 | -
Nucleoside triphosphate pyrophosphorylase (itp) | H2O + ITP → H+ + IMP + Diphosphate | cytosol | 3.6.1.8 | WP_073103197.1 | -
Cytosine deaminase | Cytosine + H+ + H2O → Ammonium + Uracil | cytosol | 3.5.4.1 | WP_073102022.1 or WP_073106857.1 | -
Cytidylate kinase (CMP) | ATP + CMP ⇌ ADP + CDP | cytosol | 2.7.4.25 | WP_073101453.1 | -
Nucleoside-diphosphate kinase (ATP:CDP) | ATP + CDP ⇌ ADP + CTP | cytosol | 2.7.4.6 | WP_073101377.1 | -
Nucleoside-triphosphatase (CTP) | CTP + H2O → CDP + H+ + Phosphate | cytosol | 3.6.1.5 | WP_073101434.1 | -
Ribonucleoside-diphosphate reductase (CDP) | CDP + Reduced thioredoxin → DCDP + H2O + Oxidized thioredoxin | cytosol | 1.17.4.1 | WP_073101343.1 or WP_073101396.1 or WP_073101653.1 or (WP_073102629.1 and WP_073102630.1) | -
Cytidylate kinase (dCMP) | ATP + DCMP ⇌ ADP + DCDP | cytosol | 2.7.4.25 | WP_073101453.1 | -
Nucleoside-diphosphate kinase (ATP:dCDP) | ATP + DCDP ⇌ ADP + DCTP | cytosol | 2.7.4.6 | WP_073101377.1 | -
DCTP deaminase | DCTP + H+ + H2O → DUTP + Ammonium | cytosol | 3.5.4.13 | WP_073101749.1 | -
DUTP diphosphatase | DUTP + H2O → DUMP + H+ + Diphosphate | cytosol | 3.6.1.23 | WP_073104100.1 | -
5'-nucleotidase (dUMP) | DUMP + H2O → Deoxyuridine + Phosphate | cytosol | 3.1.3.89 | WP_073101812.1 or WP_073106879.1 | -
Deoxyuridine kinase (ATP:Deoxyuridine) | ATP + Deoxyuridine → ADP + DUMP + H+ | cytosol | 2.7.1.21 | - | -
Thymidylate synthase | DUMP + 5,10-Methylenetetrahydrofolate → 7,8-Dihydrofolate + DTMP | cytosol | 2.1.1.45 | WP_073101726.1 or WP_073102283.1 | -
DTMP kinase | ATP + DTMP ⇌ ADP + DTDP | cytosol | 2.7.4.9 | WP_073103342.1 | -
Nucleoside-diphosphate kinase (ATP:dTDP) | ATP + DTDP ⇌ ADP + DTTP | cytosol | 2.7.4.6 | WP_073101377.1 | -
5'-nucleotidase (dTMP) | DTMP + H2O → Phosphate + Thymidine | cytosol | 3.1.3.89 | WP_073101812.1 or WP_073106879.1 | -
Thymidine kinase (ATP:thymidine) | ATP + Thymidine → ADP + DTMP + H+ | cytosol | 2.7.1.21 | - | -
Nucleoside-diphosphate kinase (ATP:dUDP) | ATP + DUDP ⇌ ADP + DUTP | cytosol | 2.7.4.6 | WP_073101377.1 | -
Nucleoside triphosphate pyrophosphorylase (dctp) | DCTP + H2O → DCMP + H+ + Diphosphate | cytosol | 3.6.1.65 | WP_073102205.1 | -
5'-nucleotidase (dCMP) | DCMP + H2O → Deoxycytidine + Phosphate | cytosol | 3.1.3.89 | WP_073101812.1 or WP_073106879.1 | -
Nucleoside triphosphate pyrophosphorylase (ctp) | CTP + H2O → CMP + H+ + Diphosphate | cytosol | 3.6.1.8 | WP_073102205.1 | -
Ribonucleoside triphosphate reductase  CTP | CTP + Reduced thioredoxin → DCTP + H2O + Oxidized thioredoxin | cytosol | 1.17.4.2 | WP_073103958.1 | -
Deoxyadenylate kinase | ATP + DAMP ⇌ ADP + DADP | cytosol | 2.7.4.3 | WP_073102449.1 or WP_073104058.1 | -
Nucleoside-diphosphate kinase (ATP:dADP) | ATP + DADP ⇌ ADP + DATP | cytosol | 2.7.4.6 | WP_073101377.1 | -
Diguanylate cyclase | 2 GTP → 2 Diphosphate + Cyclic diguanosine monophosphate | cytosol | - | WP_073102566.1 or WP_073104432.1 or WP_073104477.1 or WP_073106749.1 or WP_073106963.1 or WP_073110134.1 or WP_073110136.1 or WP_073110252.1 or WP_084135807.1 or WP_084135839.1 or WP_084135844.1 or WP_084135865.1 or WP_084135937.1 or WP_084136163.1 | -
GTP amine hydrolysis (spontaneous) | GTP + H+ + H2O → Ammonium + XTP | cytosol | - | none (spontaneous) | -
Nucleoside triphosphate pyrophosphorylase (xtp) | H2O + XTP → H+ + Diphosphate + Xanthosine 5'-phosphate | cytosol | 3.6.1.66 | WP_073103197.1 | -
Guanylate cyclase | GTP → 3',5'-Cyclic GMP + Diphosphate | cytosol | 4.6.1.2 | WP_073103256.1 | -
3',5'-cyclic-nucleotide phosphodiesterase | 3',5'-Cyclic GMP + H2O → GMP + H+ | cytosol | 3.1.4.35 | WP_073102935.1 | -
Guanylate kinase (GMP:ATP) | ATP + GMP ⇌ ADP + GDP | cytosol | 2.7.4.8 | WP_073101794.1 or WP_073106943.1 | -
5'-nucleotidase (GMP) | GMP + H2O → Guanosine + Phosphate | cytosol | 3.1.3.5 | WP_073106879.1 | -
Purine-nucleoside phosphorylase (Guanosine) | Guanosine + Phosphate ⇌ Guanine + Alpha-D-Ribose 1-phosphate | cytosol | 2.4.2.15 | - | -
Guanine deaminase | Guanine + H+ + H2O → Ammonium + Xanthine | cytosol | 3.5.4.3 | WP_073109958.1 | -
Guanine phosphoribosyltransferase | Guanine + 5-Phospho-alpha-D-ribose 1-diphosphate → GMP + Diphosphate | cytosol | 2.4.2.8 | WP_073101635.1 | -
Linear diguanylate phosphodiesterase | H2O + 5-Phosphoguanylyl(3->5)guanosine → 2 GMP + H+ | cytosol | - | - | -
Nucleoside-diphosphate kinase (ATP:GDP) | ATP + GDP ⇌ ADP + GTP | cytosol | 2.7.4.6 | WP_073101377.1 | -
Nucleoside-diphosphate kinase (ATP:UDP) | ATP + UDP ⇌ ADP + UTP | cytosol | 2.7.4.6 | WP_073101377.1 | -
Ribonucleoside triphosphate reductase  UTP | Reduced thioredoxin + UTP → DUTP + H2O + Oxidized thioredoxin | cytosol | 1.17.4.2 | WP_073103958.1 | -
Ribonucleoside-triphosphate reductase (UTP) (flavodoxin) | UTP + Flavodoxin (reduced) - obsolete → DUTP + H2O + Flavodoxin (oxidized) - obsolete | cytosol | - | - | -
Nicotinate-nucleotide adenylyltransferase | ATP + H+ + Nicotinate D-ribonucleotide ⇌ Deamino-NAD+ + Diphosphate | cytosol | 2.7.7.18 | WP_073101662.1 | -
5'-nucleotidase (dIMP) | DIMP + H2O → Deoxyinosine + Phosphate | cytosol | - | WP_073101812.1 or WP_073106879.1 | -
5'-nucleotidase (CMP) | CMP + H2O → Cytidine + Phosphate | cytosol | 3.1.3.91 | WP_073106879.1 or WP_084135789.1 | -
5'-nucleotidase (dAMP) | DAMP + H2O → Deoxyadenosine + Phosphate | cytosol | 3.1.3.89 | WP_073101812.1 or WP_073106879.1 | -
Deoxyadenosine deaminase | Deoxyadenosine + H+ + H2O → Deoxyinosine + Ammonium | cytosol | 3.5.4.4 | WP_084136175.1 | -
5'-nucleotidase (AMP) | AMP + H2O → Adenosine + Phosphate | cytosol | 3.1.3.5 | WP_073106879.1 | -
Adenosine deaminase | Adenosine + H+ + H2O → Inosine + Ammonium | cytosol | 3.5.4.4 | WP_084136175.1 | -
Adenosine kinase | Adenosine + ATP → ADP + AMP + H+ | cytosol | 2.7.1.74 | WP_073102625.1 | -
Nucleoside-triphosphatase (GTP) | GTP + H2O → GDP + H+ + Phosphate | cytosol | 3.6.5.6 | WP_073101434.1 | -
Nucleoside triphosphate pyrophosphorylase (gtp) | GTP + H2O → GMP + H+ + Diphosphate | cytosol | 3.6.1.8 | WP_073102205.1 | -
Ribonucleoside-diphosphate reductase (ADP) | ADP + Reduced thioredoxin → DADP + H2O + Oxidized thioredoxin | cytosol | 1.17.4.1 | WP_073101343.1 or WP_073101396.1 or WP_073101653.1 or (WP_073102629.1 and WP_073102630.1) | -
Ribonucleoside-diphosphate reductase (GDP) | GDP + Reduced thioredoxin → DGDP + H2O + Oxidized thioredoxin | cytosol | 1.17.4.1 | WP_073101343.1 or WP_073101396.1 or WP_073101653.1 or (WP_073102629.1 and WP_073102630.1) | -
Deoxyguanylate kinase (dGMP:ATP) | ATP + DGMP ⇌ ADP + DGDP | cytosol | 2.7.4.8 | WP_073101794.1 or WP_073106943.1 | -
Nucleoside-diphosphate kinase (ATP:dGDP) | ATP + DGDP ⇌ ADP + DGTP | cytosol | 2.7.4.6 | WP_073101377.1 | -
Nucleoside triphosphate pyrophosphorylase (dgtp) | DGTP + H2O → DGMP + H+ + Diphosphate | cytosol | 3.6.1.19 | WP_073102205.1 | -
5'-nucleotidase (dGMP) | DGMP + H2O → Deoxyguanosine + Phosphate | cytosol | 3.1.3.89 | WP_073101812.1 or WP_073106879.1 | -
Nucleoside triphosphate tripolyhydrolase | DGTP + H2O → Deoxyguanosine + Inorganic triphosphate | cytosol | 3.1.5.1 | WP_073104571.1 | -
Ribonucleoside-diphosphate reductase (UDP) | Reduced thioredoxin + UDP → DUDP + H2O + Oxidized thioredoxin | cytosol | 1.17.4.1 | WP_073101343.1 or WP_073101396.1 or WP_073101653.1 or (WP_073102629.1 and WP_073102630.1) | -
Ribonucleoside triphosphate reductase  ATP | ATP + Reduced thioredoxin → DATP + H2O + Oxidized thioredoxin | cytosol | 1.17.4.2 | WP_073103958.1 | -
Ribonucleoside triphosphate reductase  GTP | GTP + Reduced thioredoxin → DGTP + H2O + Oxidized thioredoxin | cytosol | 1.17.4.2 | WP_073103958.1 | -

Subsystem: Nucleotide Salvage Pathway